One subsystem of AGORA2 Eubacterium saphenum ATCC 49989, a genome-scale metabolic model of Eubacterium saphenum ATCC 49989, version 2.01: 4 reactions and 5 genes.

- 2 Acetyl-CoA <-> Acetoacetyl-CoA + CoA in the cytosol. Acetyl Coenzyme A C-Acetyltransferase (EC 2.3.1.9), encoded by (g.2572.peg.440 or g.2572.peg.617) or (g.2572.peg.440 or g.2572.peg.617).
- C-(3-Indolyl)-glycerol 3-phosphate + L-serine -> Glyceraldehyde 3-phosphate + H2O + L-tryptophan in the cytosol. tryptophan synthase (indoleglycerol phosphate) (EC 4.2.1.20), encoded by 592031.3.242_12.peg.
- H2O + L-tryptophan -> Indole + Ammonium + Pyruvate in the cytosol. Tryptophanase (L-tryptophan) irreversible, encoded by g.2572.peg.822.
- 2-Oxoglutarate + L-tryptophan <-> L-glutamate + Indolepyruvate in the cytosol. tryptophan transaminase (EC 2.6.1.27), encoded by 592031.3.peg.560.

Genes: g.2572.peg.440, g.2572.peg.617, g.2572.peg.822, 592031.3.242_12.peg, 592031.3.peg.560

Subsystem: Tryptophan metabolism